Organism: Rattus norvegicus (translated from human by orthology)

Regulation collected from pathway and interaction resources:
Binding partners, no direction known: A0A8I5ZLP2 [HuRI, IntAct; PMID 25416956, 31515488, 32296183]; Clk2 [HINT, HuRI, IntAct; PMID 34133714, 25416956, 32296183]; Luc7l2 [HINT, HuRI; PMID 34133714]; Srpk1 [HINT, InnateDB, IntAct; PMID 23602568, 33961781]; Srpk2 [HINT, HuRI, InnateDB, IntAct; PMID 23602568, 33961781, 34133714, 25416956, 32296183]; Srrm4 [HINT, HuRI; PMID 34133714]; Srsf2 [HPRD, SPIKE; PMID 9237760, 16713569]; Ssx2ip [HINT, IntAct; PMID 33961781, 25416956]

Target: Zrsr2
Identifier: D3ZHQ8